Amino acid metabolism > biosynthesis > aspartate family > asparagine > omega-amidase
Zea mays, MapMan bin assignment (PLAZA 5.0)

Identifier: 4.1.2.1.4
Parent bin: Amino acid metabolism > biosynthesis > aspartate family > asparagine

Genes assigned to this bin (2):
- LOC100279870 (uncharacterized LOC100279870)
- LOC100280276 (uncharacterized LOC100280276)
